Pentose phosphate pathway in Rhizobium leguminosarum bv. viciae (strain 3841)
Subsystem of Path2Models BMID000000141475, a genome-scale metabolic model of Rhizobium leguminosarum bv. viciae (strain 3841). It holds 27 reactions and 36 genes.
The model assigns no subsystems; reactions are grouped by the KEGG pathway of their KEGG reaction, so a group may be only a fragment of its pathway. Arrows are two-way because the pipeline did not curate directions.

reaction | equation | compartment | EC | gene rule | PMID
MNXR2184_i: D-fructose-1,6-bisphosphate D-glyceraldehyde-3-phosphate-lyase (glycerone-phosphate-forming) | D-fructofuranose 1,6-bisphosphate(4-) <-> D-glyceraldehyde 3-phosphate + glycerone phosphate | intracellular | 4.1.2.13 | RL_RS20705 [RL4012] or RL_RS33070 [pRL120027] or fba [pRL120196] | -
MNXR6972_i: D-glyceraldehyde 3-phosphate:NADP+ oxidoreductase | H2O + NADP(+) + D-glyceraldehyde 3-phosphate <-> 2 H(+) + 3-phospho-D-glycerate + NADPH | intracellular | 1.2.1.9 | RL_RS25500 [pRL80070] | -
MNXR1488_i: 2-dehydro-3-deoxy-D-gluconate-6-phosphate D-glyceraldehyde-3-phosphate-lyase | pyruvate + D-glyceraldehyde 3-phosphate <-> 2-dehydro-3-deoxy-6-phosphonato-D-gluconate(3-) | intracellular | 4.1.2.-, 4.1.2.14 | RL_RS21465 [RL4162] | -
MNXR1485_i: ATP:2-dehydro-3-deoxy-D-gluconate 6-phosphotransferase | H(+) + 2-dehydro-3-deoxy-6-phosphonato-D-gluconate(3-) + ADP <-> ATP + 2-dehydro-3-deoxy-D-gluconate | intracellular | 2.7.1.45 | RL_RS18270 [RL3548] | -
MNXR1874_i: 6-Phospho-D-gluconate hydro-lyase(2-dehydro-3-deoxy-6-phospho-D-gluconate-forming) | H2O + 2-dehydro-3-deoxy-6-phosphonato-D-gluconate(3-) <-> 6-phosphonatooxy-D-gluconate | intracellular | 4.2.1.12 | edd [RL0751] | -
MNXR2793_i: 6-phospho-D-gluconate:NADP+ 2-oxidoreductase (decarboxylating) | CO(2) + D-ribulose 5-phosphate(2-) + NADPH <-> 6-phosphonatooxy-D-gluconate + NADP(+) | intracellular | 1.1.1.-, 1.1.1.44 | gnd [RL2807] or gnd [RL3998] | -
MNXR4190_i: 6-Phospho-D-glucono-1,5-lactone lactonohydrolase | H2O + 6-O-phosphono-D-glucono-1,5-lactone <-> H(+) + 6-phosphonatooxy-D-gluconate | intracellular | 3.1.1.31 | pgl [RL0752] | -
MNXR2794_i: ATP:D-Gluconate 6-phosphotransferase | H(+) + 6-phosphonatooxy-D-gluconate + ADP <-> ATP + D-gluconate | intracellular | 2.7.1.12 | RL_RS04105 [RL0783] or RL_RS29365 [pRL100392] | -
MNXR5689_i: D-Glucono-1,5-lactone lactonohydrolase | H2O + D-glucono-1,5-lactone <-> H(+) + D-gluconate | intracellular | 3.1.1.17 | RL_RS21855 [RL4240] or RL_RS29340 [pRL100387] or RL_RS34365 [pRL120288] | -
MNXR2456_i: D-glucose-6-phosphate:NADP+ 1-oxidoreductase | H(+) + 6-O-phosphono-D-glucono-1,5-lactone + NADPH <-> NADP(+) + beta-D-glucose 6-phosphate(2-) | intracellular | 1.1.1.49 | zwf [RL0753] or zwf [RL1315] or zwf [pRL120561] | -
MNXR6501_i: alpha-D-Glucose 6-phosphate ketol-isomerase | alpha-D-glucose 6-phosphate(2-) <-> beta-D-glucose 6-phosphate(2-) | intracellular | 5.1.3.15, 5.3.1.9 | pgi [RL0504] | -
MNXR1794_i: 2-deoxy-D-ribose-5-phosphate acetaldehyde-lyase (D-glyceraldehyde-3-phosphate-forming) | D-glyceraldehyde 3-phosphate + acetaldehyde <-> 2-deoxy-D-ribofuranose 5-phosphate(2-) | intracellular | 4.1.2.4 | deoC [RL0202] or deoC [RL2744] | -
MNXR34453_i: R02750 | H(+) + 2-deoxy-D-ribofuranose 5-phosphate(2-) + ADP <-> ATP + Deoxyribose | intracellular | 2.7.1.15 | RL_RS02225 [RL0427] or rbsK [RL2747] or RL_RS32990 [pRL120009] or RL_RS26925 [pRL90218] | -
MNXR4396_i: 2-deoxy-D-ribose 1-phosphate 1,5-phosphomutase | 2-deoxy-alpha-D-ribose 1-phosphate(2-) <-> 2-deoxy-D-ribofuranose 5-phosphate(2-) | intracellular | 5.4.2.7 | RL_RS01095 [RL0207] | -
MNXR56324_i: Sedoheptulose-7-phosphate:D-glyceraldehyde-3-phosphate glycolaldehyde transferase | sedoheptulose 7-phosphate(2-) + D-glyceraldehyde 3-phosphate <-> D-xylulose 5-phosphate(2-) + D-ribose 5-phosphate | intracellular | 2.2.1.1 | RL_RS14035 [RL2718] or RL_RS14040 [RL2719] or tkt [RL4006] or tkt [pRL100453] | -
MNXR55861_i: ATP:D-ribose-5-phosphate diphosphotransferase | H(+) + AMP + 5-phosphoribosyl diphosphate <-> ATP + D-ribose 5-phosphate | intracellular | 2.7.6.1 | RL_RS17860 [RL3468] | -
MNXR55844_i: D-Ribose 1,5-phosphomutase | alpha-D-ribose 1-phosphate(2-) <-> D-ribose 5-phosphate | intracellular | 5.4.2.2, 5.4.2.7 | RL_RS01095 [RL0207] or RL_RS21240 [RL4118] | -
MNXR57089_i: ATP:D-ribose 5-phosphotransferase | H(+) + ADP + D-ribose 5-phosphate <-> ATP + beta-D-ribose | intracellular | 2.7.1.15 | RL_RS02225 [RL0427] or rbsK [RL2747] or RL_RS32990 [pRL120009] or RL_RS26925 [pRL90218] | -
MNXR55894_i: D-ribose-5-phosphate aldose-ketose-isomerase | D-ribulose 5-phosphate(2-) <-> D-ribose 5-phosphate | intracellular | 5.3.1.20, 5.3.1.6 | rpiB [RL2547] or rpiA [RL2698] or derI [pRL120210] | -
MNXR4653_i: D-Ribulose-5-phosphate 3-epimerase | D-xylulose 5-phosphate(2-) <-> D-ribulose 5-phosphate(2-) | intracellular | 5.1.3.1 | rpe [RL2598] or RL_RS33100 [pRL120033] | -
MNXR35646_i: D-Fructose 6-phosphate:D-glyceraldehyde-3-phosphate glycolaldehyde transferase | D-xylulose 5-phosphate(2-) + D-erythrose 4-phosphate(2-) <-> D-glyceraldehyde 3-phosphate + beta-D-fructofuranose 6-phosphate(2-) | intracellular | 2.2.1.1 | RL_RS14035 [RL2718] or RL_RS14040 [RL2719] or tkt [RL4006] or tkt [pRL100453] | -
MNXR35645_i: sedoheptulose-7-phosphate:D-glyceraldehyde-3-phosphate glyceronetransferase | D-erythrose 4-phosphate(2-) + beta-D-fructofuranose 6-phosphate(2-) <-> sedoheptulose 7-phosphate(2-) + D-glyceraldehyde 3-phosphate | intracellular | 2.2.1.2 | tal [RL4203] | -
MNXR5894_i: D-Xylulose 5-phosphate D-glyceraldehyde-3-phosphate-lyase (adding phosphate; acetyl-phosphate-forming) | H2O + acetyl phosphate(2-) + D-glyceraldehyde 3-phosphate <-> D-xylulose 5-phosphate(2-) + phosphate | intracellular | 4.1.2.22, 4.1.2.9 | RL_RS00365 [RL0066] | -
MNXR35757_i: alpha-D-Glucose 6-phosphate ketol-isomerase | beta-D-fructofuranose 6-phosphate(2-) <-> alpha-D-glucose 6-phosphate(2-) | intracellular | 5.3.1.9 | pgi [RL0504] | -
MNXR55872_i: ATP:ribose-1,5-bisphosphate phosphotransferase | 5-phosphoribosyl diphosphate + ADP <-> ATP + alpha-D-ribose 1,5-bisphosphate | intracellular | 2.7.4.23 | phnN [RL0163] | -
MNXR36337_i: D-glucose:ubiquinone oxidoreductase | D-glucono-1,5-lactone + Ubiquinol <-> D-glucopyranose + Ubiquinone | intracellular | 1.1.5.2 | RL_RS07055 [RL1354] | -
MNXR56635_i: D-glucose:acceptor 1-oxidoreductase | AH2 + D-glucono-1,5-lactone <-> D-glucopyranose + an oxidized electron acceptor | intracellular | 1.1.99.10, 1.1.99.35 | RL_RS07055 [RL1354] | -

Genes: RL_RS20705, RL_RS33070, fba, pgi, RL_RS25500, phnN, RL_RS21465, RL_RS02225, rbsK, RL_RS32990, RL_RS26925, RL_RS01095, deoC, RL_RS17860, RL_RS21240, RL_RS14035, RL_RS14040, tkt, rpiB, rpiA, derI, rpe, RL_RS33100, gnd, pgl, zwf, RL_RS18270, edd, RL_RS04105, RL_RS29365, RL_RS21855, RL_RS29340, RL_RS34365, RL_RS07055, tal, RL_RS00365